Organism: Lonicera japonica
Source: MapMan bin assignment (PLAZA 5.0)

Genes assigned to this bin (2):
- Lj2A466T49
- Lj2A474T35

MapMan bin: Carbohydrate metabolism > nucleotide sugar biosynthesis > GDP-L-fucose biosynthesis > de novo biosynthesis > GDP-D-mannose 4,6-dehydratase (MUR1)
Identifier: 3.13.2.1.1
Parent bin: Carbohydrate metabolism > nucleotide sugar biosynthesis > GDP-L-fucose biosynthesis > de novo biosynthesis
